# Kif5b
Organism: Rattus norvegicus (translated from human by orthology)
Modification: phosphorylation
Evidence: text mining, prediction, high-throughput screens or automatic expansion of pathway diagrams; not curated as such by hand; the effect may be indirect
Protein name: Kinesin-1 heavy chain

Proteins and sites reported downstream:
Stat3: Tyr705 [Sparser; PMID 25047660]